Organism: Sodalis praecaptivus. Proteins placed by automatic annotation (unreviewed entries).

Member: cysteine desulfurase (EC 2.8.1.7). Genes: iscS (Sant_1125, W0HQR4)
  (sulfur carrier)-H + L-cysteine = (sulfur carrier)-SH + L-alanine [RHEA:43892]
Member: cysteine desulfurase (EC 2.8.1.7); selenocysteine lyase (EC 4.4.1.16). Genes: sufS (Sant_2053, W0HTD8)
  (sulfur carrier)-H + L-cysteine = (sulfur carrier)-SH + L-alanine [RHEA:43892]
  L-selenocysteine + AH2 = hydrogenselenide + L-alanine + A + H(+) [RHEA:11632]
Other members. Genes: sufE (Sant_2052, W0HY21)

Pathway: iron-sulfur cluster biosynthesis (cofactor biosynthesis) in Sodalis praecaptivus.
